Oxidative phosphorylation in Agromyces binzhouensis

Class: Energy metabolism. Proteins placed by automatic annotation (unreviewed entries).

Member: cytochrome-c oxidase (EC 7.1.1.9). Genes: ctaD (ESO86_02175, A0A4Q2JXK1)
  4 Fe(II)-[cytochrome c] + O2 + 8 H(+)(in) = 4 Fe(III)-[cytochrome c] + 2 H2O + 4 H(+)(out) [RHEA:11436]
